Enzyme classification > EC_4 lyases
Davidia involucrata, MapMan bin assignment (PLAZA 5.0)

Identifier: 50.4
Parent bin: Enzyme classification
Child terms with annotated genes: Enzyme classification > EC_4 lyases > EC_4.1 carbon-carbon lyase (6); Enzyme classification > EC_4 lyases > EC_4.2 carbon-oxygen lyase (23); Enzyme classification > EC_4 lyases > EC_4.3 carbon-nitrogen lyase (20); Enzyme classification > EC_4 lyases > EC_4.4 carbon-sulfur lyase (6)

Enzyme classification > EC_4 lyases > EC_4.1 carbon-carbon lyase (6):
Dinv01959, Dinv04635, Dinv09641, Dinv13135, Dinv13136, Dinv19833

Enzyme classification > EC_4 lyases > EC_4.2 carbon-oxygen lyase (23):
Dinv27090 Dinv37332 Dinv20027 Dinv42464 Dinv34206 Dinv37223 Dinv37331 Dinv22322 Dinv39775 Dinv30699 Dinv18554 Dinv14481 Dinv22123 Dinv38612 Dinv34207 Dinv29827 Dinv40525 Dinv19820 Dinv28536 Dinv23962 Dinv19225 Dinv21265 Dinv25948

Enzyme classification > EC_4 lyases > EC_4.3 carbon-nitrogen lyase (20):
Dinv42405, Dinv02827, Dinv36851, Dinv18860, Dinv25117, Dinv33565, Dinv36846, Dinv33566, Dinv08528, Dinv34374, Dinv36848, Dinv42404, Dinv36850, Dinv06051, Dinv08530, Dinv40168, Dinv36845, Dinv36849, Dinv05074, Dinv38616

Enzyme classification > EC_4 lyases > EC_4.4 carbon-sulfur lyase (6):
- Dinv37599
- Dinv32518
- Dinv43860
- Dinv39052
- Dinv37736
- Dinv28528
